Organism: Parastagonospora nodorum SN15. Proteins placed by automatic annotation (unreviewed entries).

Sub-pathway: succinate from succinyl-CoA (ligase route)
Step 1 of 1: succinate--CoA ligase (ADP-forming) (EC 6.2.1.5). Genes: JI435_079910 (A0A7U2EUI4), JI435_153840 (A0A7U2FDM8)
  succinate + ATP + CoA = succinyl-CoA + ADP + phosphate [RHEA:17661]

Sub-pathway: fumarate from succinate (eukaryal route)
Step 1 of 1: succinate dehydrogenase (EC 1.3.5.1). Genes: JI435_073950 (A0A7U2EWI2), JI435_033510 (A0A7U2EY10), JI435_165470 (A0A7U2F3F7)
  a quinone + succinate = fumarate + a quinol [RHEA:40523]

Pathway: tricarboxylic acid cycle (carbohydrate metabolism) in Parastagonospora nodorum SN15.
